A KEGG organism pathway
Organism: Nocardioides panacisoli (Prokaryotes > Bacteria > Actinomycetota > Nocardioides)
Projected from a reference pathway through KEGG orthologs, so not all of it need apply to this organism.

## Reaction sequence 1
Step 1: Pyruvate + Thiamin diphosphate => 2-(alpha-Hydroxyethyl)thiamine diphosphate. Pyruvate + Thiamin diphosphate <=> 2-(alpha-Hydroxyethyl)thiamine diphosphate + CO2 (R00014, EC 1.2.4.1). Catalysed by pyruvate dehydrogenase E1 component: aceE (KUV85_07355).
Step 2: 2-(alpha-Hydroxyethyl)thiamine diphosphate + Enzyme N6-(lipoyl)lysine <=> [Dihydrolipoyllysine-residue acetyltransferase] S-acetyldihydrolipoyllysine + Thiamin diphosphate (R03270, EC 1.2.4.1). Catalysed by pyruvate dehydrogenase E1 component: aceE.
Step 3: [Dihydrolipoyllysine-residue acetyltransferase] S-acetyldihydrolipoyllysine <=> Acetyl-CoA + Enzyme N6-(dihydrolipoyl)lysine. Acetyl-CoA + Enzyme N6-(dihydrolipoyl)lysine <=> CoA + [Dihydrolipoyllysine-residue acetyltransferase] S-acetyldihydrolipoyllysine (R02569, EC 2.3.1.12). Catalysed by pyruvate dehydrogenase E2 component (dihydrolipoyllysine-residue acetyltransferase): sucB (KUV85_06520).
- Alternative to steps 1-3: Pyruvate => Acetyl-CoA. Pyruvate + CoA + NAD+ <=> Acetyl-CoA + CO2 + NADH + H+ (R00209, EC 1.2.1.104). Catalysed by pyruvate dehydrogenase E1 component: aceE; dihydrolipoyl dehydrogenase: lpdA (KUV85_01350); pyruvate dehydrogenase E2 component (dihydrolipoyllysine-residue acetyltransferase): sucB. Alternatively: 2 Reduced ferredoxin + Acetyl-CoA + CO2 + 2 H+ <=> 2 Oxidized ferredoxin + Pyruvate + CoA (R01196, EC 1.2.7.11). Catalysed by 2-oxoglutarate/2-oxoacid ferredoxin oxidoreductase subunit alpha: KUV85_16040; 2-oxoglutarate/2-oxoacid ferredoxin oxidoreductase subunit beta: KUV85_16035.
Step 4: Enzyme N6-(dihydrolipoyl)lysine <=> Enzyme N6-(lipoyl)lysine. Enzyme N6-(dihydrolipoyl)lysine + NAD+ <=> Enzyme N6-(lipoyl)lysine + NADH + H+ (R07618, EC 1.8.1.4). Catalysed by dihydrolipoyl dehydrogenase: lpdA.

## Further reactions
- Oxaloacetate <=> (S)-Malate. (S)-Malate + NAD+ <=> Oxaloacetate + NADH + H+ (R00342, EC 1.1.1.37). Catalysed by malate dehydrogenase: KUV85_09250.
- Phosphoenolpyruvate => Pyruvate. ATP + Pyruvate <=> ADP + Phosphoenolpyruvate (R00200, EC 2.7.1.40). Catalysed by pyruvate kinase: pyk (KUV85_03570).
- Acetate <=> Acetyl adenylate. ATP + Acetate <=> Diphosphate + Acetyl adenylate (R00316, EC 6.2.1.1). Catalysed by acetyl-CoA synthetase: acs (KUV85_12520).
- Acetyl adenylate <=> Acetyl-CoA. Acetyl adenylate + CoA <=> AMP + Acetyl-CoA (R00236, EC 6.2.1.1). Catalysed by acetyl-CoA synthetase: acs.
- Acetyl-CoA => Acetoacetyl-CoA. 2 Acetyl-CoA <=> CoA + Acetoacetyl-CoA (R00238, EC 2.3.1.16, 2.3.1.9). Catalysed by acetyl-CoA C-acetyltransferase: KUV85_01200, KUV85_03985, KUV85_04335, KUV85_04390, KUV85_04420, KUV85_07775, KUV85_12055, KUV85_12730, KUV85_14530, KUV85_14710, KUV85_14930.
- Acetyl-CoA => (S)-Malate. (S)-Malate + CoA <=> Acetyl-CoA + H2O + Glyoxylate (R00472, EC 2.3.3.9). Catalysed by malate synthase: KUV85_14875.
- (S)-Malate <=> Pyruvate. (S)-Malate + NAD+ <=> Pyruvate + CO2 + NADH + H+ (R00214, EC 1.1.1.38). Catalysed by malate dehydrogenase (oxaloacetate-decarboxylating): KUV85_01165, KUV85_08290.
- Pyruvate => Oxaloacetate. ATP + Pyruvate + HCO3- <=> ADP + Orthophosphate + Oxaloacetate (R00344, EC 6.4.1.1). Catalysed by pyruvate carboxylase: KUV85_01420.
- Acetyl-CoA => Malonyl-CoA. ATP + Acetyl-CoA + HCO3- <=> ADP + Orthophosphate + Malonyl-CoA (R00742, EC 6.4.1.2). Catalysed by acetyl-CoA/propionyl-CoA/long-chain acyl-CoA carboxylase, biotin carboxylase, biotin carboxyl carrier protein: KUV85_01435, KUV85_14155; acetyl-CoA/propionyl-CoA carboxylase carboxyl transferase subunit: KUV85_07390.
- Acetyl-CoA => alpha-Isopropylmalate. alpha-Isopropylmalate + CoA <=> Acetyl-CoA + 3-Methyl-2-oxobutanoic acid + H2O (R01213, EC 2.3.3.13). Catalysed by 2-isopropylmalate synthase: cimA (KUV85_02095), leuA (KUV85_07575).
- Phosphoenolpyruvate => Pyruvate. Nucleoside triphosphate + Pyruvate <=> NDP + Phosphoenolpyruvate (R02320, EC 2.7.1.40). Catalysed by pyruvate kinase: pyk.
- Oxaloacetate <=> Phosphoenolpyruvate. GTP + Oxaloacetate <=> GDP + Phosphoenolpyruvate + CO2 (R00431, EC 4.1.1.32). Catalysed by phosphoenolpyruvate carboxykinase (GTP): KUV85_11985.
- Oxaloacetate <=> Phosphoenolpyruvate. ITP + Oxaloacetate <=> IDP + Phosphoenolpyruvate + CO2 (R00726, EC 4.1.1.32). Catalysed by phosphoenolpyruvate carboxykinase (GTP): KUV85_11985.
- (S)-Malate <=> Fumarate. (S)-Malate <=> Fumarate + H2O (R01082, EC 4.2.1.2). Catalysed by fumarate hydratase, class I: KUV85_09855; fumarate hydratase, class II: KUV85_09895.
- Acetaldehyde <=> Acetyl-CoA. Acetaldehyde + CoA + NAD+ <=> Acetyl-CoA + NADH + H+ (R00228, EC 1.2.1.10). Catalysed by acetaldehyde dehydrogenase: KUV85_04270.
- Acetaldehyde <=> Acetate. Acetaldehyde + NAD+ + H2O <=> Acetate + NADH + H+ (R00710, EC 1.2.1.3). Catalysed by aldehyde dehydrogenase (NAD+): KUV85_01295, KUV85_09420, KUV85_16465.
- Acetaldehyde <=> Acetate. Acetaldehyde + NADP+ + H2O <=> Acetate + NADPH + H+ (R00711, EC 1.2.1.-). Catalysed by aldehyde dehydrogenase: KUV85_09805.
- Ethanol <=> Acetaldehyde. Ethanol + NAD+ <=> Acetaldehyde + NADH + H+ (R00754, EC 1.1.1.1). Catalysed by alcohol dehydrogenase, propanol-preferring: KUV85_14805.
- (R)-S-Lactoylglutathione => (R)-Lactate. (R)-S-Lactoylglutathione + H2O <=> Glutathione + (R)-Lactate (R01736, EC 3.1.2.6). Catalysed by hydroxyacylglutathione hydrolase: KUV85_05925.

This pathway is Pyruvate metabolism - Nocardioides panacisoli.
KEGG pathway npc00620
Class: Metabolism > Carbohydrate metabolism

## Modules complete in this genome
- Pyruvate oxidation, pyruvate => acetyl-CoA (M00307)
